Pathway: Monobactam biosynthesis - Pyrus communis (pear)
KEGG pathway pcox00261
Organism: Pyrus communis (pear) (Eukaryotes > Plants > Eudicots > Rose family)
Genes are placed on KEGG's reference pathway by orthology. The organism may not use every step.
Only part of this genome's gene assignments is listed here.
Class: Metabolism > Biosynthesis of other secondary metabolites

## Reactions
Sulfate => Adenylyl sulfate. ATP + Sulfate <=> Diphosphate + Adenylyl sulfate (R00529, EC 2.7.7.4). Catalysed by 3'-phosphoadenosine 5'-phosphosulfate synthase: 137717602, APS1 (137731094).
Pyruvate + L-Aspartate 4-semialdehyde => (2S,4S)-4-Hydroxy-2,3,4,5-tetrahydrodipicolinate. L-Aspartate 4-semialdehyde + Pyruvate <=> (2S,4S)-4-Hydroxy-2,3,4,5-tetrahydrodipicolinate + H2O (R10147, EC 4.3.3.7). Catalysed by 4-hydroxy-tetrahydrodipicolinate synthase: DHDPS2 (137748789).
(2S,4S)-4-Hydroxy-2,3,4,5-tetrahydrodipicolinate => 2,3,4,5-Tetrahydrodipicolinate. 2,3,4,5-Tetrahydrodipicolinate + NAD+ + H2O <=> (2S,4S)-4-Hydroxy-2,3,4,5-tetrahydrodipicolinate + NADH + H+ (R04198, EC 1.17.1.8). Catalysed by 4-hydroxy-tetrahydrodipicolinate reductase: 137718702.
(2S,4S)-4-Hydroxy-2,3,4,5-tetrahydrodipicolinate => 2,3,4,5-Tetrahydrodipicolinate. 2,3,4,5-Tetrahydrodipicolinate + NADP+ + H2O <=> (2S,4S)-4-Hydroxy-2,3,4,5-tetrahydrodipicolinate + NADPH + H+ (R04199, EC 1.17.1.8). Catalysed by 4-hydroxy-tetrahydrodipicolinate reductase: 137718702.

## Other genes on the map
137732357: uncharacterized protein [K00133; EC 1.2.1.11]
137736360: uncharacterized protein [K00133; EC 1.2.1.11]
